LOC107423055 targets
Ziziphus jujuba, PlantRegMap

Method: promoter motif matches that lie in conserved elements or pass the FunTFBS conservation filter

Targets with a functional binding site (FunTFBS) (16):
LOC107404225 LOC107406957 LOC107410828 LOC107410922 LOC107416588 LOC107417816 LOC107422817 LOC107423074 LOC107424944 LOC107426321 LOC107430170 LOC107430656 LOC107431613 LOC107431666 LOC107432165 LOC107433767

Targets with a motif in a conserved element (35):
LOC107427253, LOC107411111, LOC107419841, LOC107433105, LOC107419201, LOC107433075, LOC107435328, TRNAM-CAU, LOC107421313, LOC107421599, LOC107429319, LOC107425103, LOC107428359, LOC107430383, LOC107425715, LOC107434575, LOC107420982, LOC107432484, LOC107426706, LOC107422057, LOC107410696, LOC107422540, LOC107430168, LOC107429312, LOC107411020,
LOC107426013, LOC107420000, LOC107429216, LOC107417151, LOC107418862, LOC107434648, LOC107435014, LOC107415942, LOC107414449, LOC107420723
